Glutathione metabolism in Salicibibacter kimchii

Class: Sulfur metabolism. Proteins placed by automatic annotation (unreviewed entries).

Member: gamma-glutamyltransferase (EC 2.3.2.2); glutathione gamma-glutamate hydrolase (EC 3.4.19.13). Genes: ggt (DT065_15770, A0A345C284), ggt (DT065_13895, A0A345C466)
  an N-terminal (5-L-glutamyl)-[peptide] + an alpha-amino acid = 5-L-glutamyl amino acid + an N-terminal L-alpha-aminoacyl-[peptide] [RHEA:23904]
  glutathione + H2O = L-cysteinylglycine + L-glutamate [RHEA:28807]
  an S-substituted glutathione + H2O = an S-substituted L-cysteinylglycine + L-glutamate [RHEA:59468]
